Folate biosynthesis in Fervidobacterium pennivorans DSM 9078

Genome GCF_000235405.2 (Thermotogota); 6 of 9 orthologous groups present.

- FolE2, GTP cyclohydrolase II (COG1469; EC 3.5.4.16): FERPE_RS04420 (WP_014451452.1, 261 aa)
  GTP + H2O = 7,8-dihydroneopterin 3'-triphosphate + formate + H(+)
- PhoA, Alkaline phosphatase (COG1785; EC 3.1.3.1): FERPE_RS09845 (WP_014452478.1, 436 aa)
  a phosphate monoester + H2O = an alcohol + phosphate
- FolK, 7,8-dihydro-6-hydroxymethylpterin-pyrophosphokinase (COG0801; EC 2.7.6.3): FERPE_RS09965 (WP_014452501.1, 278 aa)
  6-hydroxymethyl-7,8-dihydropterin + ATP = (7,8-dihydropterin-6-yl)methyl diphosphate + AMP + H(+)
- FolP, Dihydropteroate synthase (COG0294; EC 2.5.1.15): FERPE_RS01650 (WP_014450945.1, 280 aa)
  (7,8-dihydropterin-6-yl)methyl diphosphate + 4-aminobenzoate = 7,8-dihydropteroate + diphosphate
- FolC, Folylpolyglutamate synthase/Dihydrofolate synthase (COG0285; EC 6.3.2.12;EC 6.3.2.17): FERPE_RS03715 (WP_014451319.1, 436 aa)
  7,8-dihydropteroate + L-glutamate + ATP = 7,8-dihydrofolate + ADP + phosphate + H(+); (6S)-5,6,7,8-tetrahydrofolyl-(gamma-L-Glu)(n) + L-glutamate + ATP = (6S)-5,6,7,8-tetrahydrofolyl-(gamma-L-Glu)(n+1) + ADP + phosphate + H(+)
- FolA, Dihydrofolate reductase (COG0262; EC 1.5.1.3): FERPE_RS00145 (WP_014450659.1, 175 aa)
  (6S)-5,6,7,8-tetrahydrofolate + NADP(+) = 7,8-dihydrofolate + NADPH + H(+)
Not found in this genome: FolE (COG0302), NIF3 (COG0327), FolB (COG1539)
